AMP biosynthesis via salvage pathway in Leucobacter viscericola

Class: Purine metabolism. Proteins placed by automatic annotation (unreviewed entries).

Sub-pathway: AMP from ADP
Step 1 of 1: adenylate kinase (EC 2.7.4.3). Genes: adk (G7068_14270, A0A6G7XIC8)
  AMP + ATP = 2 ADP [RHEA:12973]

Sub-pathway: AMP from adenine
Step 1 of 1: adenine phosphoribosyltransferase (EC 2.4.2.7). Genes: apt (G7068_10490, A0A6G7XK11)
  AMP + diphosphate = 5-phospho-alpha-D-ribose 1-diphosphate + adenine [RHEA:16609]
